Regulon: Carubv10020454m.g targets (part 2 of 2)
Species: Capsella rubella
Database: PlantRegMap
Method: promoter scan with the factor's binding motif, no further support

Genes with the motif in their promoter, continued:
Carubv10013923m.g Carubv10013925m.g Carubv10013931m.g Carubv10013933m.g Carubv10013939m.g Carubv10013949m.g Carubv10013970m.g Carubv10013973m.g Carubv10013974m.g Carubv10013987m.g Carubv10013993m.g Carubv10014021m.g Carubv10014024m.g Carubv10014025m.g Carubv10014029m.g Carubv10014031m.g Carubv10014032m.g Carubv10014038m.g Carubv10014050m.g Carubv10014053m.g Carubv10014055m.g Carubv10014065m.g Carubv10014071m.g Carubv10014075m.g Carubv10014076m.g
Carubv10014083m.g Carubv10014090m.g Carubv10014100m.g Carubv10014109m.g Carubv10014120m.g Carubv10014132m.g Carubv10014147m.g Carubv10014177m.g Carubv10014181m.g Carubv10014182m.g Carubv10014212m.g Carubv10014220m.g Carubv10014226m.g Carubv10014235m.g Carubv10014255m.g Carubv10014281m.g Carubv10014282m.g Carubv10014301m.g Carubv10014303m.g Carubv10014312m.g Carubv10014323m.g Carubv10014325m.g Carubv10014327m.g Carubv10014376m.g Carubv10014383m.g
Carubv10014412m.g Carubv10014415m.g Carubv10014420m.g Carubv10014426m.g Carubv10014435m.g Carubv10014438m.g Carubv10014449m.g Carubv10014465m.g Carubv10014477m.g Carubv10014482m.g Carubv10014491m.g Carubv10014493m.g Carubv10014495m.g Carubv10014517m.g Carubv10014522m.g Carubv10014530m.g Carubv10014543m.g Carubv10014545m.g Carubv10014555m.g Carubv10014559m.g Carubv10014560m.g Carubv10014562m.g Carubv10014570m.g Carubv10014581m.g Carubv10014584m.g
Carubv10014587m.g Carubv10014597m.g Carubv10014598m.g Carubv10014630m.g Carubv10014638m.g Carubv10014645m.g Carubv10014646m.g Carubv10014647m.g Carubv10014660m.g Carubv10014663m.g Carubv10014668m.g Carubv10014681m.g Carubv10014684m.g Carubv10014691m.g Carubv10014698m.g Carubv10014699m.g Carubv10014719m.g Carubv10014734m.g Carubv10014743m.g Carubv10014752m.g Carubv10014777m.g Carubv10014788m.g Carubv10014801m.g Carubv10014811m.g Carubv10014835m.g
Carubv10014838m.g Carubv10014851m.g Carubv10014872m.g Carubv10014883m.g Carubv10014904m.g Carubv10014912m.g Carubv10014924m.g Carubv10014927m.g Carubv10014938m.g Carubv10014966m.g Carubv10014974m.g Carubv10014978m.g Carubv10014984m.g Carubv10015024m.g Carubv10015025m.g Carubv10015060m.g Carubv10015066m.g Carubv10015079m.g Carubv10015088m.g Carubv10015091m.g Carubv10015102m.g Carubv10015122m.g Carubv10015157m.g Carubv10015160m.g Carubv10015171m.g
Carubv10015197m.g Carubv10015204m.g Carubv10015215m.g Carubv10015224m.g Carubv10015226m.g Carubv10015235m.g Carubv10015278m.g Carubv10015295m.g Carubv10015296m.g Carubv10015307m.g Carubv10015309m.g Carubv10015312m.g Carubv10015327m.g Carubv10015343m.g Carubv10015344m.g Carubv10015346m.g Carubv10015358m.g Carubv10015367m.g Carubv10015368m.g Carubv10015377m.g Carubv10015387m.g Carubv10015393m.g Carubv10015405m.g Carubv10015407m.g Carubv10015411m.g
Carubv10015423m.g Carubv10015431m.g Carubv10015469m.g Carubv10015470m.g Carubv10015472m.g Carubv10015473m.g Carubv10015478m.g Carubv10015485m.g Carubv10015490m.g Carubv10015492m.g Carubv10015499m.g Carubv10015501m.g Carubv10015502m.g Carubv10015508m.g Carubv10015510m.g Carubv10015513m.g Carubv10015515m.g Carubv10015526m.g Carubv10015532m.g Carubv10015554m.g Carubv10015562m.g Carubv10015574m.g Carubv10015583m.g Carubv10015590m.g Carubv10015595m.g
Carubv10015602m.g Carubv10015605m.g Carubv10015614m.g Carubv10015620m.g Carubv10015629m.g Carubv10015636m.g Carubv10015637m.g Carubv10015650m.g Carubv10015652m.g Carubv10015673m.g Carubv10015675m.g Carubv10015681m.g Carubv10015683m.g Carubv10015686m.g Carubv10015688m.g Carubv10015694m.g Carubv10015699m.g Carubv10015701m.g Carubv10015720m.g Carubv10015737m.g Carubv10015738m.g Carubv10015742m.g Carubv10015747m.g Carubv10015752m.g Carubv10015755m.g
Carubv10015758m.g Carubv10015762m.g Carubv10015763m.g Carubv10015772m.g Carubv10015774m.g Carubv10015776m.g Carubv10015791m.g Carubv10015803m.g Carubv10015822m.g Carubv10015828m.g Carubv10015867m.g Carubv10015875m.g Carubv10015876m.g Carubv10015881m.g Carubv10015883m.g Carubv10015904m.g Carubv10015918m.g Carubv10015935m.g Carubv10015946m.g Carubv10015957m.g Carubv10015974m.g Carubv10015995m.g Carubv10016004m.g Carubv10016011m.g Carubv10016024m.g
Carubv10016026m.g Carubv10016037m.g Carubv10016041m.g Carubv10016049m.g Carubv10016051m.g Carubv10016056m.g Carubv10016062m.g Carubv10016074m.g Carubv10016086m.g Carubv10016093m.g Carubv10016109m.g Carubv10016121m.g Carubv10016137m.g Carubv10016160m.g Carubv10016172m.g Carubv10016188m.g Carubv10016209m.g Carubv10016215m.g Carubv10016220m.g Carubv10016222m.g Carubv10016226m.g Carubv10016239m.g Carubv10016243m.g Carubv10016308m.g Carubv10016313m.g
Carubv10016335m.g Carubv10016343m.g Carubv10016365m.g Carubv10016368m.g Carubv10016373m.g Carubv10016401m.g Carubv10016425m.g Carubv10016429m.g Carubv10016436m.g Carubv10016446m.g Carubv10016450m.g Carubv10016501m.g Carubv10016506m.g Carubv10016519m.g Carubv10016532m.g Carubv10016535m.g Carubv10016545m.g Carubv10016567m.g Carubv10016570m.g Carubv10016571m.g Carubv10016576m.g Carubv10016582m.g Carubv10016583m.g Carubv10016591m.g Carubv10016592m.g
Carubv10016601m.g Carubv10016606m.g Carubv10016608m.g Carubv10016630m.g Carubv10016638m.g Carubv10016642m.g Carubv10016645m.g Carubv10016653m.g Carubv10016661m.g Carubv10016676m.g Carubv10016689m.g Carubv10016704m.g Carubv10016707m.g Carubv10016712m.g Carubv10016719m.g Carubv10016722m.g Carubv10016740m.g Carubv10016774m.g Carubv10016783m.g Carubv10016803m.g Carubv10016810m.g Carubv10016826m.g Carubv10016830m.g Carubv10016839m.g Carubv10016843m.g
Carubv10016852m.g Carubv10016854m.g Carubv10016855m.g Carubv10016856m.g Carubv10016859m.g Carubv10016865m.g Carubv10016875m.g Carubv10016894m.g Carubv10016907m.g Carubv10016920m.g Carubv10016924m.g Carubv10016926m.g Carubv10016929m.g Carubv10016932m.g Carubv10016938m.g Carubv10016947m.g Carubv10016964m.g Carubv10016988m.g Carubv10016998m.g Carubv10017008m.g Carubv10017024m.g Carubv10017027m.g Carubv10017030m.g Carubv10017032m.g Carubv10017048m.g
Carubv10017058m.g Carubv10017065m.g Carubv10017071m.g Carubv10017086m.g Carubv10017109m.g Carubv10017118m.g Carubv10017125m.g Carubv10017127m.g Carubv10017140m.g Carubv10017142m.g Carubv10017146m.g Carubv10017149m.g Carubv10017167m.g Carubv10017168m.g Carubv10017169m.g Carubv10017171m.g Carubv10017175m.g Carubv10017185m.g Carubv10017203m.g Carubv10017245m.g Carubv10017252m.g Carubv10017261m.g Carubv10017271m.g Carubv10017280m.g Carubv10017319m.g
Carubv10017332m.g Carubv10017336m.g Carubv10017341m.g Carubv10017345m.g Carubv10017349m.g Carubv10017352m.g Carubv10017362m.g Carubv10017369m.g Carubv10017392m.g Carubv10017394m.g Carubv10017397m.g Carubv10017418m.g Carubv10017426m.g Carubv10017436m.g Carubv10017440m.g Carubv10017495m.g Carubv10017507m.g Carubv10017532m.g Carubv10017540m.g Carubv10017541m.g Carubv10017542m.g Carubv10017556m.g Carubv10017565m.g Carubv10017592m.g Carubv10017598m.g
Carubv10017605m.g Carubv10017612m.g Carubv10017619m.g Carubv10017620m.g Carubv10017656m.g Carubv10017660m.g Carubv10017685m.g Carubv10017693m.g Carubv10017694m.g Carubv10017731m.g Carubv10017738m.g Carubv10017745m.g Carubv10017774m.g Carubv10017786m.g Carubv10017801m.g Carubv10017813m.g Carubv10017816m.g Carubv10017842m.g Carubv10017843m.g Carubv10017874m.g Carubv10017880m.g Carubv10017928m.g Carubv10017951m.g Carubv10017953m.g Carubv10017961m.g
Carubv10017969m.g Carubv10017975m.g Carubv10017977m.g Carubv10017980m.g Carubv10017982m.g Carubv10017991m.g Carubv10018001m.g Carubv10018008m.g Carubv10018022m.g Carubv10018041m.g Carubv10018048m.g Carubv10018059m.g Carubv10018061m.g Carubv10018071m.g Carubv10018111m.g Carubv10018113m.g Carubv10018124m.g Carubv10018154m.g Carubv10018177m.g Carubv10018181m.g Carubv10018196m.g Carubv10018198m.g Carubv10018206m.g Carubv10018218m.g Carubv10018225m.g
Carubv10018234m.g Carubv10018246m.g Carubv10018252m.g Carubv10018259m.g Carubv10018272m.g Carubv10018278m.g Carubv10018279m.g Carubv10018287m.g Carubv10018292m.g Carubv10018296m.g Carubv10018304m.g Carubv10018306m.g Carubv10018312m.g Carubv10018325m.g Carubv10018347m.g Carubv10018377m.g Carubv10018396m.g Carubv10018399m.g Carubv10018409m.g Carubv10018410m.g Carubv10018424m.g Carubv10018426m.g Carubv10018439m.g Carubv10018445m.g Carubv10018453m.g
Carubv10018459m.g Carubv10018474m.g Carubv10018478m.g Carubv10018493m.g Carubv10018507m.g Carubv10018511m.g Carubv10018522m.g Carubv10018524m.g Carubv10018526m.g Carubv10018551m.g Carubv10018564m.g Carubv10018585m.g Carubv10018595m.g Carubv10018599m.g Carubv10018605m.g Carubv10018624m.g Carubv10018642m.g Carubv10018653m.g Carubv10018655m.g Carubv10018656m.g Carubv10018669m.g Carubv10018671m.g Carubv10018672m.g Carubv10018677m.g Carubv10018711m.g
Carubv10018717m.g Carubv10018726m.g Carubv10018748m.g Carubv10018773m.g Carubv10018775m.g Carubv10018778m.g Carubv10018793m.g Carubv10018806m.g Carubv10018812m.g Carubv10018813m.g Carubv10018819m.g Carubv10018862m.g Carubv10018888m.g Carubv10018900m.g Carubv10018901m.g Carubv10018907m.g Carubv10018913m.g Carubv10018916m.g Carubv10018919m.g Carubv10018920m.g Carubv10018923m.g Carubv10018925m.g Carubv10018933m.g Carubv10018959m.g Carubv10018960m.g
Carubv10018972m.g Carubv10019043m.g Carubv10019065m.g Carubv10019078m.g Carubv10019097m.g Carubv10019101m.g Carubv10019111m.g Carubv10019122m.g Carubv10019141m.g Carubv10019146m.g Carubv10019150m.g Carubv10019154m.g Carubv10019172m.g Carubv10019182m.g Carubv10019183m.g Carubv10019214m.g Carubv10019220m.g Carubv10019224m.g Carubv10019231m.g Carubv10019239m.g Carubv10019251m.g Carubv10019257m.g Carubv10019258m.g Carubv10019265m.g Carubv10019285m.g
Carubv10019305m.g Carubv10019349m.g Carubv10019373m.g Carubv10019393m.g Carubv10019395m.g Carubv10019400m.g Carubv10019403m.g Carubv10019418m.g Carubv10019428m.g Carubv10019430m.g Carubv10019457m.g Carubv10019468m.g Carubv10019469m.g Carubv10019472m.g Carubv10019474m.g Carubv10019479m.g Carubv10019509m.g Carubv10019515m.g Carubv10019518m.g Carubv10019521m.g Carubv10019523m.g Carubv10019529m.g Carubv10019532m.g Carubv10019548m.g Carubv10019563m.g
Carubv10019585m.g Carubv10019609m.g Carubv10019647m.g Carubv10019648m.g Carubv10019650m.g Carubv10019654m.g Carubv10019655m.g Carubv10019666m.g Carubv10019670m.g Carubv10019677m.g Carubv10019683m.g Carubv10019693m.g Carubv10019696m.g Carubv10019698m.g Carubv10019700m.g Carubv10019702m.g Carubv10019705m.g Carubv10019709m.g Carubv10019711m.g Carubv10019720m.g Carubv10019730m.g Carubv10019733m.g Carubv10019743m.g Carubv10019751m.g Carubv10019756m.g
Carubv10019762m.g Carubv10019768m.g Carubv10019769m.g Carubv10019776m.g Carubv10019785m.g Carubv10019794m.g Carubv10019802m.g Carubv10019803m.g Carubv10019805m.g Carubv10019806m.g Carubv10019812m.g Carubv10019825m.g Carubv10019836m.g Carubv10019838m.g Carubv10019839m.g Carubv10019846m.g Carubv10019852m.g Carubv10019859m.g Carubv10019869m.g Carubv10019876m.g Carubv10019892m.g Carubv10019895m.g Carubv10019901m.g Carubv10019909m.g Carubv10019917m.g
Carubv10019931m.g Carubv10019974m.g Carubv10019975m.g Carubv10019980m.g Carubv10020011m.g Carubv10020025m.g Carubv10020033m.g Carubv10020043m.g Carubv10020046m.g Carubv10020051m.g Carubv10020053m.g Carubv10020054m.g Carubv10020081m.g Carubv10020084m.g Carubv10020086m.g Carubv10020087m.g Carubv10020114m.g Carubv10020116m.g Carubv10020117m.g Carubv10020121m.g Carubv10020145m.g Carubv10020153m.g Carubv10020154m.g Carubv10020174m.g Carubv10020175m.g
Carubv10020177m.g Carubv10020181m.g Carubv10020185m.g Carubv10020192m.g Carubv10020208m.g Carubv10020235m.g Carubv10020245m.g Carubv10020261m.g Carubv10020274m.g Carubv10020280m.g Carubv10020281m.g Carubv10020293m.g Carubv10020307m.g Carubv10020310m.g Carubv10020326m.g Carubv10020337m.g Carubv10020354m.g Carubv10020358m.g Carubv10020363m.g Carubv10020373m.g Carubv10020384m.g Carubv10020390m.g Carubv10020392m.g Carubv10020414m.g Carubv10020424m.g
Carubv10020456m.g Carubv10020457m.g Carubv10020458m.g Carubv10020463m.g Carubv10020464m.g Carubv10020468m.g Carubv10020501m.g Carubv10020503m.g Carubv10020524m.g Carubv10020541m.g Carubv10020556m.g Carubv10020569m.g Carubv10020572m.g Carubv10020586m.g Carubv10020616m.g Carubv10020625m.g Carubv10020629m.g Carubv10020634m.g Carubv10020636m.g Carubv10020640m.g Carubv10020650m.g Carubv10020651m.g Carubv10020688m.g Carubv10020719m.g Carubv10020722m.g
Carubv10020731m.g Carubv10020741m.g Carubv10020742m.g Carubv10020750m.g Carubv10020752m.g Carubv10020765m.g Carubv10020766m.g Carubv10020768m.g Carubv10020785m.g Carubv10020790m.g Carubv10020795m.g Carubv10020807m.g Carubv10020841m.g Carubv10020845m.g Carubv10020852m.g Carubv10020860m.g Carubv10020864m.g Carubv10020871m.g Carubv10020884m.g Carubv10020886m.g Carubv10020917m.g Carubv10020921m.g Carubv10020937m.g Carubv10020938m.g Carubv10020944m.g
Carubv10020945m.g Carubv10020962m.g Carubv10020963m.g Carubv10020966m.g Carubv10020967m.g Carubv10020979m.g Carubv10020988m.g Carubv10020993m.g Carubv10020997m.g Carubv10021005m.g Carubv10021007m.g Carubv10021043m.g Carubv10021053m.g Carubv10021058m.g Carubv10021064m.g Carubv10021077m.g Carubv10021082m.g Carubv10021118m.g Carubv10021131m.g Carubv10021135m.g Carubv10021137m.g Carubv10021144m.g Carubv10021164m.g Carubv10021166m.g Carubv10021182m.g
Carubv10021183m.g Carubv10021184m.g Carubv10021194m.g Carubv10021197m.g Carubv10021202m.g Carubv10021222m.g Carubv10021226m.g Carubv10021228m.g Carubv10021229m.g Carubv10021280m.g Carubv10021300m.g Carubv10021318m.g Carubv10021321m.g Carubv10021323m.g Carubv10021339m.g Carubv10021362m.g Carubv10021365m.g Carubv10021369m.g Carubv10021398m.g Carubv10021442m.g Carubv10021455m.g Carubv10021458m.g Carubv10021459m.g Carubv10021464m.g Carubv10021468m.g
Carubv10021486m.g Carubv10021494m.g Carubv10021500m.g Carubv10021532m.g Carubv10021584m.g Carubv10021588m.g Carubv10021591m.g Carubv10021593m.g Carubv10021595m.g Carubv10021602m.g Carubv10021607m.g Carubv10021636m.g Carubv10021683m.g Carubv10021689m.g Carubv10021700m.g Carubv10021713m.g Carubv10021724m.g Carubv10021725m.g Carubv10021730m.g Carubv10021736m.g Carubv10021737m.g Carubv10021749m.g Carubv10021763m.g Carubv10021775m.g Carubv10021776m.g
Carubv10021777m.g Carubv10021792m.g Carubv10021804m.g Carubv10021805m.g Carubv10021807m.g Carubv10021810m.g Carubv10021816m.g Carubv10021844m.g Carubv10021852m.g Carubv10021872m.g Carubv10021875m.g Carubv10021878m.g Carubv10021884m.g Carubv10021886m.g Carubv10021888m.g Carubv10021893m.g Carubv10021911m.g Carubv10021931m.g Carubv10021933m.g Carubv10021940m.g Carubv10021946m.g Carubv10021948m.g Carubv10021951m.g Carubv10021952m.g Carubv10021956m.g
Carubv10021988m.g Carubv10021996m.g Carubv10022027m.g Carubv10022038m.g Carubv10022045m.g Carubv10022048m.g Carubv10022057m.g Carubv10022101m.g Carubv10022115m.g Carubv10022123m.g Carubv10022139m.g Carubv10022151m.g Carubv10022170m.g Carubv10022175m.g Carubv10022181m.g Carubv10022185m.g Carubv10022187m.g Carubv10022197m.g Carubv10022198m.g Carubv10022206m.g Carubv10022229m.g Carubv10022253m.g Carubv10022267m.g Carubv10022272m.g Carubv10022287m.g
Carubv10022290m.g Carubv10022293m.g Carubv10022301m.g Carubv10022317m.g Carubv10022331m.g Carubv10022345m.g Carubv10022348m.g Carubv10022367m.g Carubv10022372m.g Carubv10022389m.g Carubv10022399m.g Carubv10022402m.g Carubv10022404m.g Carubv10022405m.g Carubv10022415m.g Carubv10022418m.g Carubv10022423m.g Carubv10022427m.g Carubv10022453m.g Carubv10022459m.g Carubv10022488m.g Carubv10022500m.g Carubv10022502m.g Carubv10022509m.g Carubv10022546m.g
Carubv10022570m.g Carubv10022599m.g Carubv10022603m.g Carubv10022606m.g Carubv10022616m.g Carubv10022620m.g Carubv10022633m.g Carubv10022635m.g Carubv10022640m.g Carubv10022647m.g Carubv10022654m.g Carubv10022662m.g Carubv10022669m.g Carubv10022673m.g Carubv10022676m.g Carubv10022680m.g Carubv10022684m.g Carubv10022685m.g Carubv10022689m.g Carubv10022706m.g Carubv10022714m.g Carubv10022721m.g Carubv10022743m.g Carubv10022744m.g Carubv10022749m.g
Carubv10022757m.g Carubv10022759m.g Carubv10022762m.g Carubv10022765m.g Carubv10022773m.g Carubv10022779m.g Carubv10022780m.g Carubv10022789m.g Carubv10022795m.g Carubv10022812m.g Carubv10022820m.g Carubv10022822m.g Carubv10022828m.g Carubv10022834m.g Carubv10022847m.g Carubv10022866m.g Carubv10022868m.g Carubv10022870m.g Carubv10022873m.g Carubv10022885m.g Carubv10022901m.g Carubv10022906m.g Carubv10022909m.g Carubv10022924m.g Carubv10022932m.g
Carubv10022946m.g Carubv10023012m.g Carubv10023015m.g Carubv10023030m.g Carubv10023034m.g Carubv10023039m.g Carubv10023043m.g Carubv10023074m.g Carubv10023079m.g Carubv10023093m.g Carubv10023099m.g Carubv10023101m.g Carubv10023103m.g Carubv10023118m.g Carubv10023134m.g Carubv10023142m.g Carubv10023147m.g Carubv10023154m.g Carubv10023158m.g Carubv10023160m.g Carubv10023168m.g Carubv10023175m.g Carubv10023178m.g Carubv10023180m.g Carubv10023211m.g
Carubv10023221m.g Carubv10023232m.g Carubv10023236m.g Carubv10023243m.g Carubv10023251m.g Carubv10023262m.g Carubv10023264m.g Carubv10023272m.g Carubv10023287m.g Carubv10023288m.g Carubv10023290m.g Carubv10023300m.g Carubv10023304m.g Carubv10023307m.g Carubv10023318m.g Carubv10023319m.g Carubv10023322m.g Carubv10023378m.g Carubv10023388m.g Carubv10023391m.g Carubv10023396m.g Carubv10023435m.g Carubv10023464m.g Carubv10023472m.g Carubv10023475m.g
Carubv10023476m.g Carubv10023498m.g Carubv10023529m.g Carubv10023553m.g Carubv10023561m.g Carubv10023563m.g Carubv10023565m.g Carubv10023569m.g Carubv10023589m.g Carubv10023594m.g Carubv10023597m.g Carubv10023601m.g Carubv10023602m.g Carubv10023618m.g Carubv10023632m.g Carubv10023633m.g Carubv10023635m.g Carubv10023642m.g Carubv10023664m.g Carubv10023665m.g Carubv10023668m.g Carubv10023674m.g Carubv10023675m.g Carubv10023676m.g Carubv10023688m.g
Carubv10023706m.g Carubv10023725m.g Carubv10023735m.g Carubv10023780m.g Carubv10023781m.g Carubv10023783m.g Carubv10023794m.g Carubv10023820m.g Carubv10023829m.g Carubv10023831m.g Carubv10023839m.g Carubv10023851m.g Carubv10023854m.g Carubv10023855m.g Carubv10023887m.g Carubv10023890m.g Carubv10023900m.g Carubv10023905m.g Carubv10023908m.g Carubv10023917m.g Carubv10023934m.g Carubv10023937m.g Carubv10023955m.g Carubv10023959m.g Carubv10023983m.g
Carubv10024014m.g Carubv10024021m.g Carubv10024022m.g Carubv10024028m.g Carubv10024030m.g Carubv10024039m.g Carubv10024045m.g Carubv10024049m.g Carubv10024055m.g Carubv10024078m.g Carubv10024082m.g Carubv10024084m.g Carubv10024106m.g Carubv10024142m.g Carubv10024145m.g Carubv10024146m.g Carubv10024147m.g Carubv10024149m.g Carubv10024150m.g Carubv10024158m.g Carubv10024172m.g Carubv10024180m.g Carubv10024182m.g Carubv10024184m.g Carubv10024186m.g
Carubv10024196m.g Carubv10024200m.g Carubv10024215m.g Carubv10024224m.g Carubv10024227m.g Carubv10024233m.g Carubv10024237m.g Carubv10024248m.g Carubv10024255m.g Carubv10024274m.g Carubv10024277m.g Carubv10024284m.g Carubv10024299m.g Carubv10024323m.g Carubv10024325m.g Carubv10024353m.g Carubv10024359m.g Carubv10024367m.g Carubv10024369m.g Carubv10024372m.g Carubv10024385m.g Carubv10024414m.g Carubv10024416m.g Carubv10024418m.g Carubv10024433m.g
Carubv10024440m.g Carubv10024444m.g Carubv10024479m.g Carubv10024487m.g Carubv10024498m.g Carubv10024512m.g Carubv10024518m.g Carubv10024520m.g Carubv10024542m.g Carubv10024573m.g Carubv10024577m.g Carubv10024587m.g Carubv10024613m.g Carubv10024615m.g Carubv10024621m.g Carubv10024624m.g Carubv10024625m.g Carubv10024627m.g Carubv10024634m.g Carubv10024637m.g Carubv10024639m.g Carubv10024640m.g Carubv10024650m.g Carubv10024659m.g Carubv10024660m.g
Carubv10024669m.g Carubv10024676m.g Carubv10024677m.g Carubv10024697m.g Carubv10024731m.g Carubv10024735m.g Carubv10024738m.g Carubv10024759m.g Carubv10024766m.g Carubv10024767m.g Carubv10024785m.g Carubv10024797m.g Carubv10024798m.g Carubv10024799m.g Carubv10024812m.g Carubv10024813m.g Carubv10024817m.g Carubv10024820m.g Carubv10024829m.g Carubv10024847m.g Carubv10024886m.g Carubv10024891m.g Carubv10024899m.g Carubv10024921m.g Carubv10024930m.g
Carubv10024935m.g Carubv10024950m.g Carubv10024983m.g Carubv10024987m.g Carubv10025028m.g Carubv10025031m.g Carubv10025050m.g Carubv10025051m.g Carubv10025063m.g Carubv10025078m.g Carubv10025089m.g Carubv10025092m.g Carubv10025093m.g Carubv10025098m.g Carubv10025111m.g Carubv10025117m.g Carubv10025118m.g Carubv10025120m.g Carubv10025127m.g Carubv10025136m.g Carubv10025137m.g Carubv10025145m.g Carubv10025166m.g Carubv10025171m.g Carubv10025184m.g
Carubv10025185m.g Carubv10025188m.g Carubv10025192m.g Carubv10025193m.g Carubv10025212m.g Carubv10025213m.g Carubv10025227m.g Carubv10025229m.g Carubv10025237m.g Carubv10025238m.g Carubv10025249m.g Carubv10025272m.g Carubv10025336m.g Carubv10025347m.g Carubv10025355m.g Carubv10025368m.g Carubv10025383m.g Carubv10025396m.g Carubv10025400m.g Carubv10025401m.g Carubv10025410m.g Carubv10025424m.g Carubv10025428m.g Carubv10025432m.g Carubv10025433m.g
Carubv10025440m.g Carubv10025441m.g Carubv10025444m.g Carubv10025450m.g Carubv10025468m.g Carubv10025474m.g Carubv10025478m.g Carubv10025492m.g Carubv10025521m.g Carubv10025525m.g Carubv10025531m.g Carubv10025536m.g Carubv10025537m.g Carubv10025538m.g Carubv10025552m.g Carubv10025553m.g Carubv10025558m.g Carubv10025568m.g Carubv10025572m.g Carubv10025573m.g Carubv10025582m.g Carubv10025591m.g Carubv10025615m.g Carubv10025620m.g Carubv10025658m.g
Carubv10025663m.g Carubv10025669m.g Carubv10025681m.g Carubv10025682m.g Carubv10025683m.g Carubv10025694m.g Carubv10025697m.g Carubv10025699m.g Carubv10025711m.g Carubv10025723m.g Carubv10025746m.g Carubv10025748m.g Carubv10025754m.g Carubv10025755m.g Carubv10025756m.g Carubv10025758m.g Carubv10025760m.g Carubv10025768m.g Carubv10025770m.g Carubv10025781m.g Carubv10025785m.g Carubv10025796m.g Carubv10025797m.g Carubv10025800m.g Carubv10025803m.g
Carubv10025811m.g Carubv10025820m.g Carubv10025821m.g Carubv10025836m.g Carubv10025843m.g Carubv10025849m.g Carubv10025850m.g Carubv10025861m.g Carubv10025877m.g Carubv10025879m.g Carubv10025885m.g Carubv10025889m.g Carubv10025891m.g Carubv10025893m.g Carubv10025894m.g Carubv10025898m.g Carubv10025912m.g Carubv10025914m.g Carubv10025972m.g Carubv10025980m.g Carubv10025981m.g Carubv10025986m.g Carubv10025996m.g Carubv10025997m.g Carubv10026001m.g
Carubv10026024m.g Carubv10026033m.g Carubv10026035m.g Carubv10026037m.g Carubv10026044m.g Carubv10026049m.g Carubv10026060m.g Carubv10026064m.g Carubv10026077m.g Carubv10026101m.g Carubv10026116m.g Carubv10026128m.g Carubv10026142m.g Carubv10026148m.g Carubv10026167m.g Carubv10026172m.g Carubv10026182m.g Carubv10026189m.g Carubv10026190m.g Carubv10026210m.g Carubv10026211m.g Carubv10026224m.g Carubv10026226m.g Carubv10026227m.g Carubv10026228m.g
Carubv10026230m.g Carubv10026240m.g Carubv10026243m.g Carubv10026253m.g Carubv10026260m.g Carubv10026262m.g Carubv10026265m.g Carubv10026270m.g Carubv10026289m.g Carubv10026296m.g Carubv10026313m.g Carubv10026315m.g Carubv10026317m.g Carubv10026321m.g Carubv10026328m.g Carubv10026329m.g Carubv10026333m.g Carubv10026338m.g Carubv10026341m.g Carubv10026351m.g Carubv10026355m.g Carubv10026363m.g Carubv10026364m.g Carubv10026381m.g Carubv10026394m.g
Carubv10026404m.g Carubv10026409m.g Carubv10026414m.g Carubv10026416m.g Carubv10026425m.g Carubv10026435m.g Carubv10026438m.g Carubv10026457m.g Carubv10026463m.g Carubv10026469m.g Carubv10026485m.g Carubv10026504m.g Carubv10026518m.g Carubv10026535m.g Carubv10026538m.g Carubv10026545m.g Carubv10026562m.g Carubv10026572m.g Carubv10026576m.g Carubv10026588m.g Carubv10026599m.g Carubv10026603m.g Carubv10026609m.g Carubv10026622m.g Carubv10026631m.g
Carubv10026635m.g Carubv10026636m.g Carubv10026665m.g Carubv10026671m.g Carubv10026685m.g Carubv10026690m.g Carubv10026694m.g Carubv10026701m.g Carubv10026710m.g Carubv10026716m.g Carubv10026719m.g Carubv10026720m.g Carubv10026723m.g Carubv10026740m.g Carubv10026747m.g Carubv10026771m.g Carubv10026773m.g Carubv10026786m.g Carubv10026788m.g Carubv10026796m.g Carubv10026813m.g Carubv10026823m.g Carubv10026831m.g Carubv10026835m.g Carubv10026836m.g
Carubv10026837m.g Carubv10026839m.g Carubv10026856m.g Carubv10026857m.g Carubv10026858m.g Carubv10026875m.g Carubv10026896m.g Carubv10026904m.g Carubv10026907m.g Carubv10026910m.g Carubv10026916m.g Carubv10026923m.g Carubv10026930m.g Carubv10026938m.g Carubv10026940m.g Carubv10026945m.g Carubv10026973m.g Carubv10026986m.g Carubv10026989m.g Carubv10026991m.g Carubv10027001m.g Carubv10027006m.g Carubv10027019m.g Carubv10027020m.g Carubv10027023m.g
Carubv10027057m.g Carubv10027073m.g Carubv10027077m.g Carubv10027079m.g Carubv10027093m.g Carubv10027095m.g Carubv10027119m.g Carubv10027121m.g Carubv10027139m.g Carubv10027153m.g Carubv10027154m.g Carubv10027159m.g Carubv10027168m.g Carubv10027171m.g Carubv10027182m.g Carubv10027198m.g Carubv10027219m.g Carubv10027225m.g Carubv10027227m.g Carubv10027228m.g Carubv10027231m.g Carubv10027232m.g Carubv10027258m.g Carubv10027264m.g Carubv10027265m.g
Carubv10027281m.g Carubv10027291m.g Carubv10027300m.g Carubv10027301m.g Carubv10027313m.g Carubv10027319m.g Carubv10027340m.g Carubv10027341m.g Carubv10027342m.g Carubv10027343m.g Carubv10027348m.g Carubv10027359m.g Carubv10027361m.g Carubv10027374m.g Carubv10027377m.g Carubv10027400m.g Carubv10027411m.g Carubv10027424m.g Carubv10027426m.g Carubv10027435m.g Carubv10027449m.g Carubv10027450m.g Carubv10027463m.g Carubv10027467m.g Carubv10027474m.g
Carubv10027480m.g Carubv10027509m.g Carubv10027510m.g Carubv10027524m.g Carubv10027553m.g Carubv10027562m.g Carubv10027577m.g Carubv10027585m.g Carubv10027588m.g Carubv10027604m.g Carubv10027608m.g Carubv10027610m.g Carubv10027611m.g Carubv10027627m.g Carubv10027642m.g Carubv10027652m.g Carubv10027695m.g Carubv10027701m.g Carubv10027711m.g Carubv10027733m.g Carubv10027735m.g Carubv10027736m.g Carubv10027750m.g Carubv10027752m.g Carubv10027754m.g
Carubv10027760m.g Carubv10027780m.g Carubv10027785m.g Carubv10027791m.g Carubv10027794m.g Carubv10027829m.g Carubv10027833m.g Carubv10027843m.g Carubv10027858m.g Carubv10027863m.g Carubv10027889m.g Carubv10027891m.g Carubv10027894m.g Carubv10027899m.g Carubv10027907m.g Carubv10027913m.g Carubv10027915m.g Carubv10027931m.g Carubv10027933m.g Carubv10027948m.g Carubv10027983m.g Carubv10027988m.g Carubv10027992m.g Carubv10027999m.g Carubv10028000m.g
Carubv10028018m.g Carubv10028042m.g Carubv10028059m.g Carubv10028066m.g Carubv10028068m.g Carubv10028096m.g Carubv10028097m.g Carubv10028117m.g Carubv10028133m.g Carubv10028145m.g Carubv10028173m.g Carubv10028180m.g Carubv10028188m.g Carubv10028202m.g Carubv10028206m.g Carubv10028208m.g Carubv10028216m.g Carubv10028225m.g Carubv10028244m.g Carubv10028247m.g Carubv10028260m.g Carubv10028272m.g Carubv10028273m.g Carubv10028305m.g Carubv10028311m.g
Carubv10028315m.g Carubv10028327m.g Carubv10028343m.g Carubv10028352m.g Carubv10028367m.g Carubv10028374m.g Carubv10028378m.g Carubv10028382m.g Carubv10028399m.g Carubv10028416m.g Carubv10028417m.g Carubv10028434m.g Carubv10028436m.g Carubv10028468m.g Carubv10028482m.g Carubv10028485m.g Carubv10028486m.g Carubv10028493m.g Carubv10028495m.g Carubv10028526m.g Carubv10028535m.g Carubv10028543m.g Carubv10028546m.g Carubv10028548m.g Carubv10028557m.g
Carubv10028558m.g Carubv10028564m.g Carubv10028567m.g Carubv10028569m.g Carubv10028575m.g Carubv10028579m.g Carubv10028580m.g Carubv10028588m.g Carubv10028660m.g Carubv10028661m.g Carubv10028666m.g Carubv10028674m.g Carubv10028702m.g
